5-phospho-alpha-D-ribose 1-diphosphate biosynthesis in Brucella canis ATCC 23365

Class: Metabolic intermediate biosynthesis. Proteins placed by automatic annotation (unreviewed entries).

Sub-pathway: 5-phospho-alpha-D-ribose 1-diphosphate from D-ribose 5-phosphate (route I)
Step 1 of 1: ribose-phosphate diphosphokinase (EC 2.7.6.1). Genes: prs (BCAN_A1570, A9M6J9)
  D-ribose 5-phosphate + ATP = 5-phospho-alpha-D-ribose 1-diphosphate + AMP + H(+) [RHEA:15609]

Sub-pathway: 5-phospho-alpha-D-ribose 1-diphosphate from D-ribose 5-phosphate (route II)
Step 3 of 3: ribose 1,5-bisphosphate phosphokinase (EC 2.7.4.23). Genes: phnN (BCAN_A1119, A9M5B3)
  alpha-D-ribose 1,5-bisphosphate + ATP = 5-phospho-alpha-D-ribose 1-diphosphate + ADP [RHEA:20109]
